Folate transport and metabolism - Tessaracoccus palaemonis
KEGG pathway tej04981
Organism: Tessaracoccus palaemonis (Prokaryotes > Bacteria > Actinomycetota > Tessaracoccus)
Projected from a reference pathway through KEGG orthologs, so not all of it need apply to this organism.
Only part of this genome's gene assignments is listed here.
Class: Organismal Systems > Digestive system

Genes
- KDB89_04420: dihydrofolate reductase [K00287; EC 1.5.1.3]
- metH (KDB89_06965): methionine synthase [K00548; EC 2.1.1.13]
- KDB89_04415: thymidylate synthase [K00560; EC 2.1.1.45]
- KDB89_02345: glycine hydroxymethyltransferase [K00600; EC 2.1.2.1]
